Nucleotide excision repair - Limnospira indica
KEGG pathway lix03420
Organism: Limnospira indica (Prokaryotes > Bacteria > Cyanobacteriota > Limnospira)
Projected from a reference pathway through KEGG orthologs, so not all of it need apply to this organism.
Only part of this genome's gene assignments is listed here.
Class: Genetic Information Processing > Replication and repair

[Genes]
ligA (H2674_17845): DNA ligase (NAD+) [K01972; EC 6.5.1.2]
polA (H2674_00815): DNA polymerase I [K02335; EC 2.7.7.7]
uvrA (H2674_03455): excinuclease ABC subunit A [K03701]
uvrB (H2674_17695): excinuclease ABC subunit B [K03702]
uvrC (H2674_23340): excinuclease ABC subunit C [K03703]
mfd (H2674_22425): transcription-repair coupling factor (superfamily II helicase) [K03723; EC 5.6.2.4]
